Riboflavin biosynthesis in Methanocella conradii HZ254

Class: Cofactor biosynthesis. Proteins placed by automatic annotation (unreviewed entries).

Sub-pathway: 2-hydroxy-3-oxobutyl phosphate from D-ribulose 5-phosphate
Step 1 of 1: 3,4-dihydroxy-2-butanone-4-phosphate synthase (EC 4.1.99.12). Genes: ribB (Mtc_0176, H8I894)
  D-ribulose 5-phosphate = (2S)-2-hydroxy-3-oxobutyl phosphate + formate + H(+) [RHEA:18457]

Sub-pathway: riboflavin from 2-hydroxy-3-oxobutyl phosphate and 5-amino-6-(D-ribitylamino)uracil
Step 1 of 2: 6,7-dimethyl-8-ribityllumazine synthase (EC 2.5.1.78). Genes: ribH (Mtc_1358, H8IAL5)
  (2S)-2-hydroxy-3-oxobutyl phosphate + 5-amino-6-(D-ribitylamino)uracil = 6,7-dimethyl-8-(1-D-ribityl)lumazine + phosphate + 2 H2O + H(+) [RHEA:26152]
Step 2 of 2: riboflavin synthase (EC 2.5.1.9). Genes: ribC (Mtc_1357, H8IAL4)
  2 6,7-dimethyl-8-(1-D-ribityl)lumazine + H(+) = 5-amino-6-(D-ribitylamino)uracil + riboflavin [RHEA:20772]

Not placed at a step:
Member: 2,5-diamino-6-(ribosylamino)-4(3H)-pyrimidinone 5'-phosphate reductase (EC 1.1.1.302). Genes: Mtc_1585 (H8I786)
  2,5-diamino-6-(1-D-ribitylamino)pyrimidin-4(3H)-one 5'-phosphate + NADP(+) = 2,5-diamino-6-(1-D-ribosylamino)pyrimidin-4(3H)-one 5'-phosphate + NADPH + H(+) [RHEA:27278]
  2,5-diamino-6-(1-D-ribitylamino)pyrimidin-4(3H)-one 5'-phosphate + NAD(+) = 2,5-diamino-6-(1-D-ribosylamino)pyrimidin-4(3H)-one 5'-phosphate + NADH + H(+) [RHEA:27274]
Other members. Genes: Mtc_1959 (H8I652)
